CRISPR-Cas system in Candidatus Methanoperedenaceae archaeon GB37

Genome GCA_905171695.1 (Euryarchaeota); 12 of 46 orthologous groups present.

- Cas3, CRISPR-Cas type I system-associated endonuclease/helicase Cas3 (COG1203): AIOGIFDO_01524 (CAD7774140.1, 822 aa)
- Cmr4, CRISPR-Cas system type III CMR-effector complex subunit Cmr4, RAMP superfamily Cas7 group (COG1336): AIOGIFDO_01498 (CAD7773990.1, 319 aa)
- Csm3, CRISPR-Cas system type III CSM-effector complex subunit Csm3, RAMP superfamily Cas7 group (COG1337): AIOGIFDO_01496 (CAD7773974.1, 415 aa), AIOGIFDO_01529 (CAD7774162.1, 285 aa)
- Cas2, CRISPR/Cas system-associated endoribonuclease Cas2 (COG1343): AIOGIFDO_01531 (CAD7774170.1, 96 aa)
- Cas10, CRISPR/Cas system-associated protein Cas10, large subunit of type III CRISPR-Cas systems, contains HD superfamily nuclease domain (COG1353): AIOGIFDO_01597 (CAD7774493.1, 275 aa), AIOGIFDO_01598 (CAD7774498.1, 286 aa)
- Cmr1, CRISPR-Cas system type III CMR-effector complex subunit Cmr1, RAMP superfamily Cas7 group (COG1367): AIOGIFDO_01495 (CAD7773967.1, 361 aa)
- Cas4, CRISPR/Cas system-associated exonuclease Cas4, RecB family (COG1468): AIOGIFDO_01532 (CAD7774175.1, 198 aa), AIOGIFDO_01990 (CAD7776656.1, 260 aa)
- Cas1, CRISPR-Cas system-associated integrase Cas1 (COG1518): AIOGIFDO_01530 (CAD7774166.1, 326 aa)
- Cas5, CRISPR/Cas system-associated protein Cas5, RAMP superfamily (COG1688): AIOGIFDO_01523 (CAD7774135.1, 254 aa), AIOGIFDO_01527 (CAD7774154.1, 243 aa)
- Csa3, CRISPR-associated protein Csa3, CARF domain (COG3415): AIOGIFDO_00004 (CAD7767823.1, 100 aa), AIOGIFDO_00025 (CAD7767877.1, 69 aa), AIOGIFDO_00026 (CAD7767880.1, 137 aa), AIOGIFDO_00076 (CAD7768029.1, 162 aa), AIOGIFDO_00090 (CAD7768072.1, 145 aa), AIOGIFDO_00105 (CAD7768114.1, 174 aa), AIOGIFDO_00108 (CAD7768120.1, 79 aa), AIOGIFDO_00334 (CAD7768565.1, 83 aa), AIOGIFDO_00335 (CAD7768567.1, 96 aa), AIOGIFDO_00375 (CAD7768647.1, 147 aa), AIOGIFDO_00535 (CAD7769171.1, 76 aa), AIOGIFDO_00590 (CAD7769331.1, 100 aa), AIOGIFDO_00686 (CAD7769798.1, 96 aa), AIOGIFDO_00687 (CAD7769802.1, 138 aa), AIOGIFDO_00865 (CAD7770661.1, 73 aa), AIOGIFDO_01059 (CAD7771571.1, 137 aa), AIOGIFDO_01114 (CAD7771835.1, 83 aa), AIOGIFDO_01115 (CAD7771839.1, 105 aa), AIOGIFDO_01118 (CAD7771850.1, 130 aa), AIOGIFDO_01458 (CAD7773718.1, 160 aa), AIOGIFDO_01519 (CAD7774115.1, 174 aa), AIOGIFDO_01600 (CAD7774509.1, 96 aa), AIOGIFDO_01601 (CAD7774514.1, 96 aa), AIOGIFDO_01710 (CAD7775054.1, 161 aa), AIOGIFDO_01843 (CAD7775823.1, 176 aa), AIOGIFDO_01973 (CAD7776558.1, 161 aa), AIOGIFDO_01975 (CAD7776571.1, 76 aa)
- Cas7, CRISPR-Cas system type I effector complex subunit Cas7,  RAMP superfamily (COG3649): AIOGIFDO_01522 (CAD7774130.1, 328 aa)
- Cas8b1, CRISPR-Cas system type I-B effector complex large subunit Cas8b1 (COG5938): AIOGIFDO_01521 (CAD7774125.1, 629 aa)
Not found in this genome: Csm5 (COG1332), Csm2 (COG1421), Csx1 (COG1517), Csm4 (COG1567), Cas6 (COG1583), Cmr6 (COG1604), Cmr3 (COG1769), Cas7 (COG1857), Cas3 (COG2254), Cmr5 (COG3337), Cas9 (COG3513), Csm6 (COG4006), Cas4 (COG4343), Cas6a (COG5551), Cas10d (COG5930), Cas12a (COG5931), Cas3f (COG5932), Cas5f (COG5933), Cas6e (COG5934), Cas6f (COG5935), Cas7f (COG5936), Cas8a4 (COG5937), Cas8b2 (COG5939), Cas8b3 (COG5940), Cas8c (COG5941), Cas8e (COG5942), Cas8f (COG5943), Cas8g1 (COG5944), Csb1gr7 (COG5945), Csb5gr5 (COG5946), Csc1gr5 (COG5947), Csc2gr7 (COG5948), Cse2gr11 (COG5949), Csx10gr5 (COG5950)
